EMBL GEMs Paenibacillus wynnii DSM 18334: Transport, Outer Membrane
Organism: Paenibacillus wynnii DSM 18334
11 reactions and 2 genes.
The model file names no subsystems; reactions are grouped by the subsystem or pathway that their identifiers have in BiGG, VMH, KEGG or MetaCyc, so a group may be only a fragment of its pathway.

1. 3-methylbutanoic acid transport via diffusion (extracellular to periplasm)
   3-Methylbutanoic acid [extracellular space] <-> 3-Methylbutanoic acid [periplasm]
   Genes: WP_036651475.1

2. 3OXOADPt LPAREN ex RPAREN
   3-Oxoadipate [extracellular space] <-> 3-Oxoadipate [periplasm]

3. 4-Hydroxybenzoate transport (extracellular)
   4-Hydroxybenzoate [extracellular space] <-> 4-Hydroxybenzoate [periplasm]
   Genes: WP_036651475.1

4. Arsenate transporter (extracellular to periplasm)
   Arsenate [extracellular space] <-> Arsenate [periplasm]
   Genes: WP_036651475.1

5. Butanol transport via diffusion (extracellular to periplasm)
   Butanol [extracellular space] <-> Butanol [periplasm]
   Genes: WP_036651475.1

6. Benzoate transport via diffusion (extracellular to periplasm)
   Benzoate [extracellular space] <-> Benzoate [periplasm]
   Genes: WP_036651475.1

7. Cromate transport via diffusion (extracellular to periplasm)
   Chromate [extracellular space] <-> Chromate [periplasm]
   Genes: WP_036651475.1

8. Guanine transport via diffusion (extracellular to periplasm)
   Guanine [extracellular space] <-> Guanine [periplasm]
   Genes: WP_036651475.1

9. 4-hydroxyphenylacetate transport via diffusion (extracellular to periplasm)
   4-Hydroxyphenylacetate [extracellular space] <-> 4-Hydroxyphenylacetate [periplasm]
   Genes: WP_036652763.1

10. Oxalate:Formate antiporter (extracellular to periplasm)
   Oxalate [extracellular space] <-> Oxalate [periplasm]
   Genes: WP_036651475.1

11. Toluene  outer membrane porin transport
   Toluene [extracellular space] <-> Toluene [periplasm]
   Genes: WP_036651475.1

Genes: WP_036651475.1, WP_036652763.1